Organism: Ureibacillus yapensis. Proteins placed by automatic annotation (unreviewed entries).

Member: 3-hydroxyacyl-CoA dehydrogenase (EC 1.1.1.35). Genes: D1B33_10270 (A0A396SME3)
  a (3S)-3-hydroxyacyl-CoA + NAD(+) = a 3-oxoacyl-CoA + NADH + H(+) [RHEA:22432]

Pathway: fatty acid beta-oxidation (lipid metabolism) in Ureibacillus yapensis.
